Galactose metabolism in Cryoendolithus antarcticus

Class: Carbohydrate metabolism. Proteins placed by automatic annotation (unreviewed entries).

Member: galactokinase (EC 2.7.1.6). Genes: B0A48_06750 (A0A1V8T9Q2), B0A48_03725 (A0A1V8TGB7)
  alpha-D-galactose + ATP = alpha-D-galactose 1-phosphate + ADP + H(+) [RHEA:13553]
Member: UDP-glucose--hexose-1-phosphate uridylyltransferase (EC 2.7.7.12). Genes: B0A48_12069 (A0A1V8SUJ5), B0A48_09204 (A0A1V8T1X9)
  alpha-D-galactose 1-phosphate + UDP-alpha-D-glucose = alpha-D-glucose 1-phosphate + UDP-alpha-D-galactose [RHEA:13989]
Member: UDP-glucose 4-epimerase (EC 5.1.3.2). Genes: B0A48_16348 (A0A1V8SDM5), B0A48_04874 (A0A1V8TDX9)
  UDP-alpha-D-glucose = UDP-alpha-D-galactose [RHEA:22168]
